# Purine metabolism - Chlamydia muridarum Nigg
KEGG pathway cmu00230
Organism: Chlamydia muridarum Nigg (Prokaryotes > Bacteria > Chlamydiota > Chlamydia)
Projected from a reference pathway through KEGG orthologs, so not all of it need apply to this organism.
Class: Metabolism > Nucleotide metabolism

[Guanine ribonucleotide biosynthesis, IMP => GDP,GTP (module M00050, complete in this genome)]
1) IMP => Xanthosine 5'-phosphate. IMP + NAD+ + H2O <=> Xanthosine 5'-phosphate + NADH + H+ (R01130, EC 1.1.1.205). Catalysed by IMP dehydrogenase: TC_0443.
2) Xanthosine 5'-phosphate => GMP. ATP + Xanthosine 5'-phosphate + Ammonia <=> AMP + Diphosphate + GMP (R01230, EC 6.3.5.2). Catalysed by GMP synthase (glutamine-hydrolysing): guaA (TC_0442). Alternatively: ATP + Xanthosine 5'-phosphate + L-Glutamine + H2O <=> AMP + Diphosphate + GMP + L-Glutamate (R01231, EC 6.3.5.2). Catalysed by GMP synthase (glutamine-hydrolysing): guaA.
3) GMP <=> GDP. ATP + GMP <=> ADP + GDP (R00332, EC 2.7.4.8). Catalysed by guanylate kinase: gmk (TC_0299).
4) GDP <=> GTP. ATP + GDP <=> ADP + GTP (R00330, EC 2.7.4.6). Catalysed by nucleoside-diphosphate kinase: ndk (TC_0787).

[Deoxyribonucleotide biosynthesis, ADP/GDP/CDP/UDP => dATP/dGTP/dCTP/dUTP (module M00053, complete in this genome)]
1) ADP => dADP. dADP + Thioredoxin disulfide + H2O <=> Thioredoxin + ADP (R02017, EC 1.17.4.1). Catalysed by ribonucleoside-diphosphate reductase alpha chain: nrdA (TC_0214); ribonucleoside-diphosphate reductase beta chain: nrdB (TC_0215).
2) dADP <=> dATP. ATP + dADP <=> ADP + dATP (R01137, EC 2.7.4.6). Catalysed by nucleoside-diphosphate kinase: ndk.
3) New starting compound: GDP => dGDP. dGDP + Thioredoxin disulfide + H2O <=> GDP + Thioredoxin (R02019, EC 1.17.4.1). Catalysed by ribonucleoside-diphosphate reductase alpha chain: nrdA; ribonucleoside-diphosphate reductase beta chain: nrdB.
4) dGDP <=> dGTP. ATP + dGDP <=> ADP + dGTP (R01857, EC 2.7.4.6). Catalysed by nucleoside-diphosphate kinase: ndk.
5) New starting compound: CDP => dCDP. dCDP + Thioredoxin disulfide + H2O <=> Thioredoxin + CDP (R02024, EC 1.17.4.1). Catalysed by ribonucleoside-diphosphate reductase alpha chain: nrdA; ribonucleoside-diphosphate reductase beta chain: nrdB.
6) dCDP => dCTP. ATP + dCDP <=> ADP + dCTP (R02326, EC 2.7.4.6). Catalysed by nucleoside-diphosphate kinase: ndk.
7) New starting compound: UDP => dUDP. dUDP + Thioredoxin disulfide + H2O <=> Thioredoxin + UDP (R02018, EC 1.17.4.1). Catalysed by ribonucleoside-diphosphate reductase alpha chain: nrdA; ribonucleoside-diphosphate reductase beta chain: nrdB.
8) dUDP => dUTP. ATP + dUDP <=> ADP + dUTP (R02331, EC 2.7.4.6). Catalysed by nucleoside-diphosphate kinase: ndk.

[Adenine ribonucleotide degradation, AMP => Urate (module M00958, partly present)]
1) AMP => IMP. Reaction R00181. No gene is listed for this step.
2) IMP => Inosine. IMP + H2O <=> Inosine + Orthophosphate (R01126, EC 3.1.3.5). Catalysed by 5'/3'-nucleotidase: surE (TC_0491).
3) From the substrate of step 1: AMP => Adenosine. AMP + H2O <=> Adenosine + Orthophosphate (R00183, EC 3.1.3.5). Catalysed by 5'/3'-nucleotidase: surE.
4) Adenosine => Inosine. Adenosine + H2O <=> Inosine + Ammonia (R01560, EC 3.5.4.4). Catalysed by purine-nucleoside/S-methyl-5'-thioadenosine phosphorylase / adenosine deaminase: TC_0326.
5) Inosine <=> Hypoxanthine. Inosine + Orthophosphate <=> Hypoxanthine + alpha-D-Ribose 1-phosphate (R01863, EC 2.4.2.1). Catalysed by purine-nucleoside/S-methyl-5'-thioadenosine phosphorylase / adenosine deaminase: TC_0326.
6) Hypoxanthine => Xanthine. Reaction R01768 or R01769. No gene is listed for this step.
7) Xanthine => Urate. Reaction R02103 or R02107. No gene is listed for this step.

[Adenine ribonucleotide biosynthesis, IMP => ADP,ATP (module M00049, partly present)]
1) IMP => N6-(1,2-Dicarboxyethyl)-AMP. Reaction R01135. No gene is listed for this step.
2) N6-(1,2-Dicarboxyethyl)-AMP => AMP. Reaction R01083. No gene is listed for this step.
3) AMP <=> ADP. ATP + AMP <=> 2 ADP (R00127, EC 2.7.4.3). Catalysed by adenylate kinase: adk (TC_0404).
4) ADP <=> ATP. ATP + NDP <=> ADP + Nucleoside triphosphate (R00331, EC 2.7.4.6). Catalysed by nucleoside-diphosphate kinase: ndk.

[Guanine ribonucleotide degradation, GMP => Urate (module M00959, partly present)]
1) GMP => Guanosine. GMP + H2O <=> Guanosine + Orthophosphate (R01227, EC 3.1.3.5). Catalysed by 5'/3'-nucleotidase: surE.
2) Guanosine <=> Guanine. Guanosine + Orthophosphate <=> Guanine + alpha-D-Ribose 1-phosphate (R02147, EC 2.4.2.1). Catalysed by purine-nucleoside/S-methyl-5'-thioadenosine phosphorylase / adenosine deaminase: TC_0326.
3) Guanine => Xanthine. Reaction R01676. No gene is listed for this step.
4) Xanthine => Urate. Reaction R02103 or R02107. No gene is listed for this step.

[Further reactions]
  AMP => Adenine. AMP + H2O <=> Adenine + D-Ribose 5-phosphate (R00182, EC 3.2.2.4). Catalysed by AMP nucleosidase: TC_0132.
  dAMP <=> dADP. ATP + dAMP <=> ADP + dADP (R01547, EC 2.7.4.3). Catalysed by adenylate kinase: adk.
  dAMP <=> Deoxyadenosine. dAMP + H2O <=> Deoxyadenosine + Orthophosphate (R02088, EC 3.1.3.5). Catalysed by 5'/3'-nucleotidase: surE.
  Adenosine <=> Adenine. Adenosine + Orthophosphate <=> Adenine + alpha-D-Ribose 1-phosphate (R01561, EC 2.4.2.1). Catalysed by purine-nucleoside/S-methyl-5'-thioadenosine phosphorylase / adenosine deaminase: TC_0326.
  Xanthosine 5'-phosphate => Xanthosine. Xanthosine 5'-phosphate + H2O <=> Xanthosine + Orthophosphate (R02719, EC 3.1.3.5). Catalysed by 5'/3'-nucleotidase: surE.
  dGTP => dGMP. dGTP + H2O <=> dGMP + Diphosphate (R01855, EC 3.6.1.-). Catalysed by XTP/dITP diphosphohydrolase: TC_0895.
  dGMP <=> Deoxyguanosine. dGMP + H2O <=> Deoxyguanosine + Orthophosphate (R01968, EC 3.1.3.5). Catalysed by 5'/3'-nucleotidase: surE.
  dGMP <=> dGDP. ATP + dGMP <=> ADP + dGDP (R02090, EC 2.7.4.8). Catalysed by guanylate kinase: gmk.
  dZMP => dZDP. dZMP + ATP <=> dZDP + ADP (R12852, EC 2.7.4.8). Catalysed by guanylate kinase: gmk.
  dZDP => dZTP. dZDP + ATP <=> dZTP + ADP (R12853, EC 2.7.4.6). Catalysed by nucleoside-diphosphate kinase: ndk.
  IDP <=> ITP. ATP + IDP <=> ADP + ITP (R00722, EC 2.7.4.6). Catalysed by nucleoside-diphosphate kinase: ndk.
  ITP => IMP. ITP + H2O <=> IMP + Diphosphate (R00720, EC 3.6.1.66). Catalysed by XTP/dITP diphosphohydrolase: TC_0895.
  XTP => Xanthosine 5'-phosphate. XTP + H2O <=> Xanthosine 5'-phosphate + Diphosphate (R02720, EC 3.6.1.66). Catalysed by XTP/dITP diphosphohydrolase: TC_0895.
  dIDP <=> dITP. ATP + dIDP <=> ADP + dITP (R03530, EC 2.7.4.6). Catalysed by nucleoside-diphosphate kinase: ndk.
  dITP => 2'-Deoxyinosine 5'-phosphate. dITP + H2O <=> 2'-Deoxyinosine 5'-phosphate + Diphosphate (R03531, EC 3.6.1.66). Catalysed by XTP/dITP diphosphohydrolase: TC_0895.
  3'-AMP => Adenosine. 3'-AMP + H2O <=> Adenosine + Orthophosphate (R01562, EC 3.1.3.6). Catalysed by 5'/3'-nucleotidase: surE.
  Guanosine 3'-phosphate => Guanosine. Guanosine 3'-phosphate + H2O <=> Guanosine + Orthophosphate (R02148, EC 3.1.3.6). Catalysed by 5'/3'-nucleotidase: surE.

[Modules complete in this genome]
  Guanine ribonucleotide biosynthesis, IMP => GDP,GTP (M00050)
  Deoxyribonucleotide biosynthesis, ADP/GDP/CDP/UDP => dATP/dGTP/dCTP/dUTP (M00053)
